1-deoxy-D-xylulose 5-phosphate biosynthesis in Arenimonas terrae

Class: Metabolic intermediate biosynthesis. Proteins placed by automatic annotation (unreviewed entries).

Sub-pathway: 1-deoxy-D-xylulose 5-phosphate from D-glyceraldehyde 3-phosphate and pyruvate
Step 1 of 1: 1-deoxy-D-xylulose-5-phosphate synthase (EC 2.2.1.7). Genes: dxs (E1B00_09310, A0A5C4RTQ0)
  D-glyceraldehyde 3-phosphate + pyruvate + H(+) = 1-deoxy-D-xylulose 5-phosphate + CO2 [RHEA:12605]
